Organism: Caballeronia humi. Proteins placed by automatic annotation (unreviewed entries).

Member: glycerol-3-phosphate dehydrogenase [NAD(P)(+)] (EC 1.1.1.94); glycerol-3-phosphate dehydrogenase (NAD(+)) (EC 1.1.1.8). Genes: gpsA (AWB65_00492, A0A158F2C8)
  sn-glycerol 3-phosphate + NAD(+) = dihydroxyacetone phosphate + NADH + H(+) [RHEA:11092]
  sn-glycerol 3-phosphate + NADP(+) = dihydroxyacetone phosphate + NADPH + H(+) [RHEA:11096]

Pathway: glycerophospholipid metabolism (membrane lipid metabolism) in Caballeronia humi.
